D-xylose degradation I

Organism: Zea mays Oh43
Source: MaizeGDB_E2P2_Oh43 E2P2 pathway table (computationally predicted pathway/genome database)

Identifier: XYLCAT-PWY
Synonyms: D-xylose catabolism
Pathway class: D-xylose Degradation
Linked pathways: D-xylulose 5-phosphate -> pentose phosphate pathway (non-oxidative branch)
Evidence in the reference record: experimental

Reaction steps:
1. α-D-xylopyranose <=> α-D-xylulofuranose (EC 5.3.1.5; XYLISOM-RXN)
   enzyme: xylose isomerase, encoded by Zm00039ab059520, Zm00039ab070560, Zm00039ab104050, Zm00039ab111680, Zm00039ab156530, Zm00039ab198850, Zm00039ab198860, Zm00039ab271800, Zm00039ab316080, Zm00039ab336960, Zm00039ab354930, Zm00039ab379590, Zm00039ab418850
2. D-xylulose + ATP => H+ + D-xylulose 5-phosphate + ADP (EC 2.7.1.17; XYLULOKIN-RXN)
   enzyme: xylulokinase, encoded by Zm00039ab110590

Genes (14): Zm00039ab059520, Zm00039ab070560, Zm00039ab104050, Zm00039ab111680, Zm00039ab156530, Zm00039ab198850, Zm00039ab198860, Zm00039ab271800, Zm00039ab316080, Zm00039ab336960, Zm00039ab354930, Zm00039ab379590, Zm00039ab418850, Zm00039ab110590
